Organism: Ruegeria conchae. Proteins placed by automatic annotation (unreviewed entries).

Member: phenylacetate--CoA ligase (EC 6.2.1.30). Genes: CLV75_4002 (A0A497YU38)
  2-phenylacetate + ATP + CoA = phenylacetyl-CoA + AMP + diphosphate [RHEA:20956]

Pathway: phenylacetate degradation (aromatic compound metabolism) in Ruegeria conchae.
